Organism: Cephalopterus ornatus. Proteins placed by automatic annotation (unreviewed entries).

Sub-pathway: pyridoxine 5'-phosphate from D-erythrose 4-phosphate
Step 3 of 5: phosphoserine transaminase (EC 2.6.1.52). Genes: Psat1 (CEPORN_R04249, A0A7K5U3N5)
  O-phospho-L-serine + 2-oxoglutarate = 3-phosphooxypyruvate + L-glutamate [RHEA:14329]

Pathway: pyridoxine 5'-phosphate biosynthesis (cofactor biosynthesis) in Cephalopterus ornatus.
